Fatty acid biosynthesis in Trichococcus pasteurii

Class: Lipid metabolism. Proteins placed by automatic annotation (unreviewed entries).

Member: beta-ketoacyl-[acyl-carrier-protein] synthase III (EC 2.3.1.180). Genes: fabH (TPAS_76, A0A1W1IBK3)
  malonyl-[ACP] + acetyl-CoA + H(+) = 3-oxobutanoyl-[ACP] + CO2 + CoA [RHEA:12080]
Member: 3-oxoacyl-[acyl-carrier-protein] reductase (EC 1.1.1.100). Genes: TPAS_80 (A0A1W1IBJ6)
  a (3R)-hydroxyacyl-[ACP] + NADP(+) = a 3-oxoacyl-[ACP] + NADPH + H(+) [RHEA:17397]
Member: beta-ketoacyl-[acyl-carrier-protein] synthase I (EC 2.3.1.41); beta-ketoacyl-[acyl-carrier-protein] synthase II (EC 2.3.1.179). Genes: TPAS_81 (A0A1W1IBZ3)
  a fatty acyl-[ACP] + malonyl-[ACP] + H(+) = a 3-oxoacyl-[ACP] + holo-[ACP] + CO2 [RHEA:22836]
  (9Z)-hexadecenoyl-[ACP] + malonyl-[ACP] + H(+) = 3-oxo-(11Z)-octadecenoyl-[ACP] + holo-[ACP] + CO2 [RHEA:55040]
Other members. Genes: TPAS_82 (A0A1W1IBN9), acpP (TPAS_77, A0A1W1IBQ0), acpP (TPAS_443, A0A1W1ICY7)
